Phosphotransferase system (PTS) - Collinsella aerofaciens
KEGG pathway caer02060
Organism: Collinsella aerofaciens (Prokaryotes > Bacteria > Actinomycetota > Collinsella)
The steps and any description are KEGG's general ones. This genome's genes are matched to them by orthology.
Class: Environmental Information Processing > Membrane transport

Interactions and regulation (reference wiring, genes placed by orthology)
- Key: -> activation, -| inhibition, => induced expression, =| repressed expression, --- binding, -+- dissociation, ..> indirect effect, -/- lost interaction, ... state change.
- ptsP -> CSV91_02565 [ptsH]/CSV91_09320 [ptsH] (phosphorylation)
- CSV91_02565 [ptsH]/CSV91_09320 [ptsH] -> CSV91_04555 [crr]/CSV91_05390 [crr]; the complex of CSV91_04545 [malX] + CSV91_04555 [crr]/CSV91_05390 [crr]; CSV91_04775 [scrA]; CSV91_08215 [bglF] group (CSV91_08215 [bglF], CSV91_08290 [bglF], CSV91_08275 [bglF], CSV91_09680 [bglF], CSV91_09510 [bglF]); the complex of CSV91_06195 [lacE]/CSV91_06210 [lacE] + CSV91_06185 [lacF]; the complex of CSV91_06450 [celB]/CSV91_07800 [celB]/CSV91_08170 [celB] + CSV91_06445 [celA]/CSV91_07805 [celA]/CSV91_08175 [celA] + CSV91_06440 [celC]/CSV91_07810 [celC]/CSV91_08180 [celC]; the complex of CSV91_08550 [manZ]/CSV91_06280 [manZ] + CSV91_08545 [manY]/CSV91_06285 [manY] + CSV91_08800 [manX]/CSV91_08540 [manX]; the complex of CSV91_06230 [agaV] + CSV91_06270 [agaF]; CSV91_06270 [agaF]; the complex of CSV91_06565 [gatB] + CSV91_07860 [gatA]; the complex of CSV91_06670 [gfrD] group (CSV91_06670 [gfrD], CSV91_06700 [gfrD], CSV91_06715 [gfrD], CSV91_08920 [gfrD], CSV91_08810 [gfrD]) + CSV91_06675 [gfrC] group (CSV91_06675 [gfrC], CSV91_06705 [gfrC], CSV91_06720 [gfrC], CSV91_08915 [gfrC], CSV91_08805 [gfrC]) + CSV91_06680 [gfrB]/CSV91_06725 [gfrB]/CSV91_08910 [gfrB] + CSV91_06685 [gfrA]/CSV91_06730 [gfrA]/CSV91_08905 [gfrA] (phosphorylation)
- CSV91_04555 [crr]/CSV91_05390 [crr] is linked to D-Glucose 6-phosphate (relation type not given)
- The complex of CSV91_08550 [manZ]/CSV91_06280 [manZ] + CSV91_08545 [manY]/CSV91_06285 [manY] + CSV91_08800 [manX]/CSV91_08540 [manX] is linked to D-Mannose 6-phosphate (relation type not given)
- The complex of CSV91_04545 [malX] + CSV91_04555 [crr]/CSV91_05390 [crr] is linked to Maltose 6'-phosphate/D-Glucose 6-phosphate (relation type not given)
- The complex of CSV91_06670 [gfrD] group + CSV91_06675 [gfrC] group + CSV91_06680 [gfrB]/CSV91_06725 [gfrB]/CSV91_08910 [gfrB] + CSV91_06685 [gfrA]/CSV91_06730 [gfrA]/CSV91_08905 [gfrA] is linked to Fructoselysine 6-phosphate/Glucoselysine-6-phosphate (relation type not given)
- CSV91_08215 [bglF] group is linked to Arbutin 6-phosphate/Salicin 6-phosphate (relation type not given)
- CSV91_04775 [scrA] is linked to Sucrose 6-phosphate (relation type not given)
- CSV91_04555 [crr]/CSV91_05390 [crr] is linked to Arbutin 6-phosphate/Salicin 6-phosphate/6-Phospho-beta-D-glucosyl-(1,4)-D-glucose (relation type not given)
- CSV91_06270 [agaF] is linked to D-Galactosamine 6-phosphate (relation type not given)
- The complex of CSV91_06230 [agaV] + CSV91_06270 [agaF] is linked to N-Acetyl-D-galactosamine 6-phosphate (relation type not given)
- CSV91_04555 [crr]/CSV91_05390 [crr] is linked to N-Acetylmuramic acid 6-phosphate (relation type not given)
- CSV91_04555 [crr]/CSV91_05390 [crr] is linked to alpha,alpha'-Trehalose 6-phosphate (relation type not given)
- The complex of CSV91_06565 [gatB] + CSV91_07860 [gatA] is linked to Galactitol 1-phosphate (relation type not given)
- The complex of CSV91_06195 [lacE]/CSV91_06210 [lacE] + CSV91_06185 [lacF] is linked to Lactose 6'-phosphate (relation type not given)
- The complex of CSV91_06450 [celB]/CSV91_07800 [celB]/CSV91_08170 [celB] + CSV91_06445 [celA]/CSV91_07805 [celA]/CSV91_08175 [celA] + CSV91_06440 [celC]/CSV91_07810 [celC]/CSV91_08180 [celC] is linked to N,N'-Diacetylchitobiose 6'-phosphate/6-Phospho-beta-D-glucosyl-(1,4)-D-glucose (relation type not given)
- CSV91_02565 [ptsH]/CSV91_09320 [ptsH] -> CSV91_02560 [fruA] (phosphorylation)
- D-Glucose is linked to CSV91_04555 [crr]/CSV91_05390 [crr] (relation type not given)
- D-Mannose is linked to the complex of CSV91_08550 [manZ]/CSV91_06280 [manZ] + CSV91_08545 [manY]/CSV91_06285 [manY] + CSV91_08800 [manX]/CSV91_08540 [manX] (relation type not given)
- Maltose/D-Glucose is linked to the complex of CSV91_04545 [malX] + CSV91_04555 [crr]/CSV91_05390 [crr] (relation type not given)
- Fructoselysine/Glucoselysine is linked to the complex of CSV91_06670 [gfrD] group + CSV91_06675 [gfrC] group + CSV91_06680 [gfrB]/CSV91_06725 [gfrB]/CSV91_08910 [gfrB] + CSV91_06685 [gfrA]/CSV91_06730 [gfrA]/CSV91_08905 [gfrA] (relation type not given)
- Sucrose is linked to CSV91_04775 [scrA] (relation type not given)
- Arbutin/Salicin is linked to CSV91_08215 [bglF] group (relation type not given)
- Arbutin/Salicin/Cellobiose is linked to CSV91_04555 [crr]/CSV91_05390 [crr] (relation type not given)
- N-Acetyl-D-galactosamine is linked to the complex of CSV91_06230 [agaV] + CSV91_06270 [agaF] (relation type not given)
- D-Galactosamine is linked to CSV91_06270 [agaF] (relation type not given)
- alpha,alpha-Trehalose is linked to CSV91_04555 [crr]/CSV91_05390 [crr] (relation type not given)
- N-Acetylmuramate is linked to CSV91_04555 [crr]/CSV91_05390 [crr] (relation type not given)
- Galactitol is linked to the complex of CSV91_06565 [gatB] + CSV91_07860 [gatA] (relation type not given)
- Lactose is linked to the complex of CSV91_06195 [lacE]/CSV91_06210 [lacE] + CSV91_06185 [lacF] (relation type not given)
- Cellobiose/Chitobiose is linked to the complex of CSV91_06450 [celB]/CSV91_07800 [celB]/CSV91_08170 [celB] + CSV91_06445 [celA]/CSV91_07805 [celA]/CSV91_08175 [celA] + CSV91_06440 [celC]/CSV91_07810 [celC]/CSV91_08180 [celC] (relation type not given)

Genes
- ptsP (CSV91_02570): phosphoenolpyruvate--protein phosphotransferase [K08483; EC 2.7.3.9]
- CSV91_02565: HPr family phosphocarrier protein [K02784]
- CSV91_09320: hypothetical protein [K02784]
- CSV91_04555: PTS glucose transporter subunit IIA [K02777; EC 2.7.1.-]
- CSV91_05390: PTS glucose transporter subunit IIA [K02777; EC 2.7.1.-]
- CSV91_04545: PTS glucose transporter subunit IIBC [K02791; EC 2.7.1.199, 2.7.1.208]
- CSV91_04775: PTS trehalose transporter subunit IIBC [K02810; EC 2.7.1.211]
- CSV91_08215: hypothetical protein [K02757; EC 2.7.1.-]
- CSV91_08290: protein-N(pi)-phosphohistidine--sugar phosphotransferase [K02757; EC 2.7.1.-]
- CSV91_08275: protein-N(pi)-phosphohistidine--sugar phosphotransferase [K02757; EC 2.7.1.-]
- CSV91_09680: hypothetical protein [K02757; EC 2.7.1.-]
- CSV91_09510: hypothetical protein [K02757; EC 2.7.1.-]
- CSV91_06825: hypothetical protein [K02750; EC 2.7.1.208, 2.7.1.-]
- CSV91_06185: PTS lactose/cellobiose transporter subunit IIA [K02786; EC 2.7.1.207]
- CSV91_06195: PTS lactose transporter subunit IIBC [K02788; EC 2.7.1.207]
- CSV91_06210: PTS lactose transporter subunit IIBC [K02788; EC 2.7.1.207]
- CSV91_06440: PTS lactose/cellobiose transporter subunit IIA [K02759; EC 2.7.1.196, 2.7.1.205]
- CSV91_07810: PTS lactose/cellobiose transporter subunit IIA [K02759; EC 2.7.1.196, 2.7.1.205]
- CSV91_08180: PTS lactose/cellobiose transporter subunit IIA [K02759; EC 2.7.1.196, 2.7.1.205]
- CSV91_06445: PTS sugar transporter subunit IIB [K02760; EC 2.7.1.196, 2.7.1.205]
- CSV91_07805: PTS sugar transporter subunit IIB [K02760; EC 2.7.1.196, 2.7.1.205]
- CSV91_08175: PTS sugar transporter subunit IIB [K02760; EC 2.7.1.196, 2.7.1.205]
- CSV91_06450: PTS cellobiose transporter subunit IIC [K02761]
- CSV91_07800: PTS sugar transporter subunit IIC [K02761]
- CSV91_08170: hypothetical protein [K02761]
- CSV91_08800: PTS mannose/fructose/sorbose transporter subunit EIIAB [K02794; EC 2.7.1.191]
- CSV91_08540: PTS mannose transporter subunit IIAB [K02794; EC 2.7.1.191]
- CSV91_08545: PTS mannose/fructose/sorbose transporter subunit IIC [K02795]
- CSV91_06285: PTS fructose transporter subunit IIC [K02795]
- CSV91_08550: PTS mannose family transporter subunit IID [K02796]
- CSV91_06280: PTS fructose transporter subunit IID [K02796]
- CSV91_06685: PTS fructose transporter subunit IIA [K19506; EC 2.7.1.-]
- CSV91_06730: PTS fructose transporter subunit IIA [K19506; EC 2.7.1.-]
- CSV91_08905: hypothetical protein [K19506; EC 2.7.1.-]
- CSV91_06680: PTS mannose/fructose/sorbose transporter subunit IIB [K19507; EC 2.7.1.-]
- CSV91_06725: PTS mannose/fructose/sorbose transporter subunit IIB [K19507; EC 2.7.1.-]
- CSV91_08910: PTS mannose/fructose/sorbose transporter subunit IIB [K19507; EC 2.7.1.-]
- CSV91_06675: PTS sugar transporter [K19508]
- CSV91_06705: PTS sugar transporter [K19508]
- CSV91_06720: PTS sugar transporter [K19508]
- CSV91_08915: PTS sugar transporter subunit IIC [K19508]
- CSV91_08805: PTS sugar transporter subunit IIC [K19508]
- CSV91_06670: PTS mannose transporter subunit IID [K19509]
- CSV91_06700: PTS mannose transporter subunit IID [K19509]
- CSV91_06715: PTS mannose transporter subunit IID [K19509]
- CSV91_08920: PTS mannose transporter subunit IID [K19509]
- CSV91_08810: PTS mannose transporter subunit IID [K19509]
- CSV91_06270: PTS fructose transporter subunit IIA [K02744; EC 2.7.1.-]
- CSV91_06230: PTS N-acetylgalactosamine transporter subunit IIB [K02745; EC 2.7.1.-]
- CSV91_07860: PTS galactitol transporter subunit IIB [K02773; EC 2.7.1.200]
- CSV91_06565: PTS galactitol transporter subunit IIB [K02774; EC 2.7.1.200]
- CSV91_02560: PTS fructose transporter subunit IIABC [K02770; EC 2.7.1.202]
